Pathway: Non-homologous end-joining - Alicyclobacillus acidoterrestris
KEGG pathway aaco03450
Organism: Alicyclobacillus acidoterrestris (Prokaryotes > Bacteria > Bacilli > Alicyclobacillus)
Projected from a reference pathway through KEGG orthologs, so not all of it need apply to this organism.
Class: Genetic Information Processing > Replication and repair

Nonhomologous end joining (NHEJ) eliminates DNA double-strand breaks (DSBs) by direct ligation. NHEJ involves binding of the KU heterodimer to double-stranded DNA ends, recruitment of DNA-PKcs (MRX complex in yeast), processing of ends, and recruitment of the DNA ligase IV (LIG4)-XRCC4 complex, which brings about ligation. A recent study shows that bacteria accomplish NHEJ using just two proteins (Ku and DNA ligase), whereas eukaryotes require many factors. NHEJ repairs DSBs at all stages of the cell cycle, bringing about the ligation of two DNA DSBs without the need for sequence homology, and so is error-prone.

## Genes
* K1I37_11450: Ku protein [K10979]
* ligD (K1I37_19990): non-homologous end-joining DNA ligase [K01971; EC 6.5.1.1]
